Inositol phosphate metabolism in Psychrobacter sp. (strain PRwf-1)
Subsystem of Path2Models BMID000000141787, a genome-scale metabolic model of Psychrobacter sp. (strain PRwf-1). It holds 6 reactions and 6 genes.
The model assigns no subsystems; reactions are grouped by the KEGG pathway of their KEGG reaction, so a group may be only a fragment of its pathway. Arrows are two-way because the pipeline did not curate directions.

reaction | equation | compartment | EC | gene rule | PMID
MNXR5115_i: D-glyceraldehyde-3-phosphate aldose-ketose-isomerase | glycerone phosphate <=> D-glyceraldehyde 3-phosphate | intracellular | 5.3.1.1 | PsycPRwf_0152 or MetaCyc_GHZF_155_MONOMER | -
MNXR3546_i: 1D-myo-Inositol 3-phosphate phosphohydrolase | H2O + 1D-myo-inositol 3-phosphate(2-) <=> myo-inositol + phosphate | intracellular | 3.1.3.25 | PsycPRwf_0412 | -
MNXR3547_i: 1D-myo-Inositol 4-phosphate phosphohydrolase | H2O + 1D-myo-inositol 4-phosphate(2-) <=> myo-inositol + phosphate | intracellular | 3.1.3.25 | PsycPRwf_0412 | -
MNXR3542_i: 1D-myo-Inositol 1-phosphate phosphohydrolase | H2O + 1D-myo-inositol 1-phosphate(2-) <=> myo-inositol + phosphate | intracellular | 3.1.3.25 | PsycPRwf_0412 or MetaCyc_GHZF_421_MONOMER | -
MNXR3607_i: 3-Oxopropanoate:NAD+ oxidoreductase (decarboxylating, CoA-acetylating) | CoA + 3-oxopropanoate + NAD(+) <=> NADH(2-) + CO(2) + acetyl-CoA(4-) | intracellular | 1.2.1.-, 1.2.1.18, 1.2.1.27 | PsycPRwf_0301 or MetaCyc_GHZF_306_MONOMER | -
MNXR5704_i: 3-Oxopropanoate:NADP+ oxidoreductase (decarboxylating, CoA-acetylating) | CO(2) + acetyl-CoA(4-) + NADPH <=> CoA + 3-oxopropanoate + NADP(+) | intracellular | 1.2.1.-, 1.2.1.18 | PsycPRwf_0301 | -